MapMan bin: RNA processing > RNA 5'-end cap adding > CBP80-CBP20 mRNA Cap-Binding complex (CBC)
Species: Galdieria sulphuraria
Database: MapMan bin assignment (Mercator4 X4, Ensembl Plants 39)
Identifier: 16.1.3
Parent bin: RNA processing > RNA 5'-end cap adding
Child terms with annotated genes: RNA processing > RNA 5'-end cap adding > CBP80-CBP20 mRNA Cap-Binding complex (CBC) > CBP80 component (1); RNA processing > RNA 5'-end cap adding > CBP80-CBP20 mRNA Cap-Binding complex (CBC) > CBP20 component (1)

RNA processing > RNA 5'-end cap adding > CBP80-CBP20 mRNA Cap-Binding complex (CBC) > CBP80 component (1):
- Gasu_52090 (nuclear cap-binding protein subunit 1)

RNA processing > RNA 5'-end cap adding > CBP80-CBP20 mRNA Cap-Binding complex (CBC) > CBP20 component (1):
Gasu_57000
